Protein lipoylation via endogenous pathway in Cognatiyoonia koreensis

Class: Protein modification. Proteins placed by automatic annotation (unreviewed entries).

Sub-pathway: protein N(6)-(lipoyl)lysine from octanoyl-[acyl-carrier-protein]
Step 1 of 2: lipoyl(octanoyl) transferase (EC 2.3.1.181). Genes: lipB (SAMN04488515_0602, A0A1I0NGH6)
  octanoyl-[ACP] + L-lysyl-[protein] = N(6)-octanoyl-L-lysyl-[protein] + holo-[ACP] + H(+) [RHEA:17665]
Step 2 of 2: lipoyl synthase (EC 2.8.1.8). Genes: lipA (SAMN04488515_0968, A0A1I0P1V4)
  [[Fe-S] cluster scaffold protein carrying a second [4Fe-4S](2+) cluster] + N(6)-octanoyl-L-lysyl-[protein] + 2 oxidized [2Fe-2S]-[ferredoxin] + 2 S-adenosyl-L-methionine + 4 H(+) = [[Fe-S] cluster scaffold protein] + N(6)-[(R)-dihydrolipoyl]-L-lysyl-[protein] + 4 Fe(3+) + 2 hydrogen sulfide + 2 5'-deoxyadenosine + 2 L-methionine + 2 reduced [2Fe-2S]-[ferredoxin] [RHEA:16585]
